External stimuli response > temperature > cold response > cold-responsive protein kinase (CRPK)
Zea mays, MapMan bin assignment (PLAZA 5.0)

Identifier: 26.4.3.3
Parent bin: External stimuli response > temperature > cold response

Genes assigned to this bin (7):
- LOC100284829 (serine/threonine-protein kinase receptor)
- LOC100273918 (putative protein kinase superfamily protein)
- LOC100273687 (putative protein kinase superfamily protein)
- LOC100280471 (serine/threonine-protein kinase receptor)
- LOC100281753 (uncharacterized LOC100281753)
- LOC100304281 (putative protein kinase superfamily protein)
- LOC100194403 (putative protein kinase superfamily protein)
